MapMan bin: Protein homeostasis > protein quality control > smallHsp holdase chaperone activities > class-P protein
Species: Capsicum annuum
Database: MapMan bin assignment (PLAZA 5.0)
Identifier: 19.1.8.11
Parent bin: Protein homeostasis > protein quality control > smallHsp holdase chaperone activities

Genes assigned to this bin (1):
- CAN.G303.8
